A KEGG organism pathway
Organism: Anatilimnocola aggregata (Prokaryotes > Bacteria > Planctomycetota > Anatilimnocola)
Derived from the reference map by orthology, which does not show that the pathway is active here.

[Reactions]
- Delta7-Avenasterol => 5-Dehydroavenasterol. Delta7-Avenasterol + 2 Ferrocytochrome b5 + Oxygen + 2 H+ <=> 5-Dehydroavenasterol + 2 Ferricytochrome b5 + 2 H2O (R07486, EC 1.14.19.20). Catalysed by Delta7-sterol 5-desaturase: ETAA8_15100, ETAA8_64410.
- Episterol => 5-Dehydroepisterol. Episterol + 2 Ferrocytochrome b5 + Oxygen + 2 H+ <=> 5-Dehydroepisterol + 2 Ferricytochrome b5 + 2 H2O (R07491, EC 1.14.19.20). Catalysed by Delta7-sterol 5-desaturase: ETAA8_15100, ETAA8_64410.
- Lathosterol => 7-Dehydrocholesterol. Lathosterol + 2 Ferrocytochrome b5 + Oxygen + 2 H+ <=> 7-Dehydrocholesterol + 2 Ferricytochrome b5 + 2 H2O (R07215, EC 1.14.19.20). Catalysed by Delta7-sterol 5-desaturase: ETAA8_15100, ETAA8_64410.
- Episterol => 5,7,24(28)-Ergostatrienol. Episterol + 2 Ferrocytochrome b5 + Oxygen + 2 H+ <=> 5,7,24(28)-Ergostatrienol + 2 Ferricytochrome b5 + 2 H2O (R07505). Catalysed by Delta7-sterol 5-desaturase: ETAA8_15100, ETAA8_64410.

The pathway described above: Steroid biosynthesis - Anatilimnocola aggregata
KEGG pathway aagg00100
Class: Metabolism > Lipid metabolism
